Organism: Oryza sativa aus subgroup

Inferred computationally, by protein orthology, from the curated rice pathway; names of forms and residue numbers follow that pathway's proteins.

Steps, following the curated links (steps without a link are placed after those that make their inputs):

Step 1: 2-oxoglutarate + coA-SH + NAD+ => succinyl-CoA + CO2 + NADH + H+
Inputs: 2OG + CoA-SH + NAD+
Outputs: SUCC-CoA + CO2 + NADH + H+
Takes place in: mitochondrial matrix
Catalyst: OGDH complex, obsolete oxoglutarate dehydrogenase (NAD+) activity (EC 1.2.1.105)
Where:
  2OG = 2-oxoglutarate(2-)
  CoA-SH = coenzyme A(4-)
  SUCC-CoA = succinyl-CoA(5-)
  OGDH complex = complex of Os07t0695800-02, Os04t0394200-02, Ghost homologue of LPDE3
Leads to: step 2

Step 2: succinyl-CoA + ADP + orthophosphate => succinate + ATP + CoA-SH
Inputs: SUCC-CoA + ADP + Pi
Outputs: SUCCA + ATP + CoA-SH
Takes place in: mitochondrial matrix
Catalyst: SCS dimer, succinate-CoA ligase (ADP-forming) activity (EC 6.2.1.5)
Where:
  SUCCA = succinate(2-)
  SCS dimer = complex of Ghost homologue of SCS alpha (LOC_OS07G38970.1), Os02t0621700-01
Leads to: step 3

Step 3: succinate + ubiquinone => fumarate + ubiquinol
Inputs: SUCCA [mitochondrial matrix] + CoQ [mitochondrial inner membrane]
Outputs: FUMA [mitochondrial matrix] + QH2 [mitochondrial inner membrane]
Catalyst: SDH complex [mitochondrial inner membrane], succinate dehydrogenase (quinone) activity (EC 1.3.5.1)
Where:
  CoQ = coenzyme Q10
  FUMA = fumarate(2-)
  QH2 = ubiquinol
  SDH complex = complex of Ghost homologue of SDH1 (LOC_OS07G04240.1), Os08t0120000-02, Ghost homologue of SDH3 subunits, Ghost homologue of SDH4 (LOC_Os01g70980)

Step 4: malate + NAD+ <=> oxaloacetate + NADH + H+
Inputs: MAL + NAD+
Outputs: OA + NADH + H+
Takes place in: mitochondrial matrix
Catalyst: Os01t0649100-01, L-malate dehydrogenase (NAD+) activity (EC 1.1.1.37)
Where:
  MAL = (S)-malate(2-)
  OA = oxaloacetate(2-)

Members (5): Os01t0649100-01, Os02t0621700-01, Os04t0394200-02, Os07t0695800-02, Os08t0120000-02

Pathway: TCA cycle (plant)
Plant Reactome R-OKA-1119533; GO: tricarboxylic acid cycle (GO:0006099)

Part of: Generation of precursor metabolites and energy